Tricin biosynthesis

Organism: Camelina sativa
Source: Plant Reactome R-CST-9609573; GO: flavonoid biosynthetic process (GO:0009813)

Inferred computationally, by protein orthology, from the curated rice pathway; names of forms and residue numbers follow that pathway's proteins.

Part of: Secondary metabolism

Steps (the source gives no order):

Step 1: Conversion of apigenein to luteolin
Equation: NADPH + apigenin + O2 -> H2O + luteolin + NADP+
Takes place in: cytosol

Step 2: Conversion of chrysoeriol to selgin
Equation: Chrysoeriol + O2 + NADPH -> H2O + Selgin + NADP+
Takes place in: cytosol
Catalysed by: Homologues of CYP75B4 [endoplasmic reticulum membrane], flavonoid 3'-monooxygenase activity (EC 1.14.14.82)
Where:
  Chrysoeriol = 4',5,7-trihydroxy-3'-methoxyflavone
  Selgin = 3'-O-methyltricetin
  Homologues of CYP75B4 = any of LOC104708304, LOC104769003, LOC104734816

Members (3): LOC104708304, LOC104734816, LOC104769003